ω- hydroxylation of laurate

Organism: Dianthus caryophyllus
Source: CarnationCyc enzyme list, placed on PMN pathways by enzyme name (computationally predicted pathway/genome database)

Identifier: PWY-6468
Pathway class: Unusual Fatty Acid Biosynthesis
Evidence in the reference record: computational

Summary (from the reference record of this pathway):
Omega fatty acids are hypothesized to play a role in cell signaling processes. They also present an alternate route for fatty acid metabolism. Mammalian omega hydroxylases such as the ones in rat and humans have shown to be responsible for the metabolism of arachidonic acid to its omega hydroxy derivatives reviewed here [PMID 11513330]. Fatty acid monooxygenases found in tubers were speculated to play a part in plant defense, as they form suberin. Their role in suberization during wound healing in tubers was demonstrated in studies conducted in 1978 [PMID 16662431], [PMID 710415]. Subsequently omega fatty acid hydroxylases have been demonstrated to play a role in plant defense in the model plant Arabidopsis [PMID 17868380]. Vicia sativa seedlings hydroxylate ω-1 laurate exclusively at the methyl terminus, and this has helped in the development of an experimental system to study the stereochemistry and regioselectivity of fatty acid hydroxylases. A single cytochrome P-450 isoenzyme from Vicia sativa microsomes are able to ω-hydroxylaurate and in-chain unsaturated analogs, and to epoxygenate 11-dodecenoic acid [PMID 1543735]. 11-Dodecynoic acid is a potent and specific inactivator of Vicia sativa [PMID 3341756] and Helianthus tuberosus lauric ω-hydroxylases [PMID 6742847].

Steps:
1. laurate + NADH + dioxygen + H+ => 12-hydroxylaurate + NAD+ + H2O (EC 1.14.13; RXN-11336)
   no enzyme is linked to this step in the database
2. laurate + NADPH + dioxygen + H+ => 11-hydroxydodecanoate + NADP+ + H2O (EC 1.14.13; RXN-11340)
   enzyme: laurate 11-monooxygenase, encoded by DCA49027

Genes (1): DCA49027
